Organism: Candidatus Arthromitus SFB-mouse-Japan, genome GCF_000270205.1 (Clostridia); 6 of 46 orthologous groups of one pathway present.

- Cas3, CRISPR-Cas type I system-associated endonuclease/helicase Cas3 (COG1203): SFBM_RS03610 (WP_005806403.1, 743 aa)
- Cas2, CRISPR/Cas system-associated endoribonuclease Cas2 (COG1343): SFBM_RS03640 (WP_005806392.1, 96 aa)
- Cas4, CRISPR/Cas system-associated exonuclease Cas4, RecB family (COG1468): SFBM_RS03630 (WP_304412743.1, 217 aa)
- Cas1, CRISPR-Cas system-associated integrase Cas1 (COG1518): SFBM_RS03635 (WP_014017913.1, 342 aa)
- Cas7, CRISPR-Cas system type I effector complex subunit Cas7,  RAMP superfamily (COG3649): SFBM_RS03625 (WP_014017911.1, 287 aa)
- Cas8c, CRISPR-Cas system type I-C effector complex large subunit Cas8c (COG5941): SFBM_RS03620 (WP_014017910.1, 611 aa)
Not found in this genome: Csm5 (COG1332), Cmr4 (COG1336), Csm3 (COG1337), Cas10 (COG1353), Cmr1 (COG1367), Csm2 (COG1421), Csx1 (COG1517), Csm4 (COG1567), Cas6 (COG1583), Cmr6 (COG1604), Cas5 (COG1688), Cmr3 (COG1769), Cas7 (COG1857), Cas3 (COG2254), Cmr5 (COG3337), Csa3 (COG3415), Cas9 (COG3513), Csm6 (COG4006), Cas4 (COG4343), Cas6a (COG5551), Cas10d (COG5930), Cas12a (COG5931), Cas3f (COG5932), Cas5f (COG5933), Cas6e (COG5934), Cas6f (COG5935), Cas7f (COG5936), Cas8a4 (COG5937), Cas8b1 (COG5938), Cas8b2 (COG5939), Cas8b3 (COG5940), Cas8e (COG5942), Cas8f (COG5943), Cas8g1 (COG5944), Csb1gr7 (COG5945), Csb5gr5 (COG5946), Csc1gr5 (COG5947), Csc2gr7 (COG5948), Cse2gr11 (COG5949), Csx10gr5 (COG5950)

Pathway or system: CRISPR-Cas system.
